L-phenylalanine biosynthesis in Sphingopyxis indica

Class: Amino-acid biosynthesis. Proteins placed by automatic annotation (unreviewed entries).

Sub-pathway: phenylpyruvate from prephenate
Step 1 of 1: prephenate dehydratase (EC 4.2.1.51). Genes: SAMN06295955_10214 (A0A239FBU6)
  prephenate + H(+) = 3-phenylpyruvate + CO2 + H2O [RHEA:21648]
